Citric acid cycle in Haemophilus paraphrohaemolyticus HK411
Subsystem of AGORA2 Haemophilus paraphrohaemolyticus HK411, a genome-scale metabolic model of Haemophilus paraphrohaemolyticus HK411, version 2.01. It holds 17 reactions and 14 genes.
Reactions are grouped by the subsystem they have in other AGORA2 strains.

1. Citrate Lyase (CITL), EC 4.1.3.6
   Citrate -> Acetate + Oxaloacetate  (cytoplasm)
   Genes: HMPREF1054_RS03515 or HMPREF1054_RS03510 or HMPREF1054_RS03520
   Rhea 10763; KEGG R00362; MetaNetX MNXR96731

2. Malate Dehydrogenase (MDH), EC 1.1.1.299, 1.1.1.37
   L-malate + NAD+ <-> H+ + NADH + Oxaloacetate  (cytoplasm)
   Genes: HMPREF1054_RS01300
   Rhea 21435; KEGG R00342; MetaNetX MNXR101439

3. phosphoenolpyruvate carboxykinase (PPCK), EC 4.1.1.49
   ATP + Oxaloacetate -> ADP + CO2 + Phosphoenolpyruvate  (cytoplasm)

4. succinate dehyrdogenase (SUCD4), EC 1.3.99.1
   FADH2 + Ubiquinone-8 <-> FAD + Ubiquinol-8  (cytoplasm)
   Genes: HMPREF1054_RS06510 and HMPREF1054_RS06515
   MetaNetX MNXR84240

5. 3-Carboxy-1-hydroxypropyl-ThPP:lipoamide (3CARLPDH), EC 1.2.4.2
   3-Carboxy-1-hydroxypropyl-ThPP + lipoamide <-> S-Succinyldihydrolipoamide + Thiamine diphosphate  (cytoplasm)
   Genes: HMPREF1054_RS02985
   MetaNetX MNXR79613

6. 2-oxoglutarate dehydrogenase (r0163c), EC 1.2.4.2
   2-Oxoglutarate + H+ + Thiamine diphosphate -> 3-Carboxy-1-hydroxypropyl-ThPP + CO2  (cytoplasm)
   Genes: HMPREF1054_RS02985
   MetaNetX MNXR70375

7. fumarate reductase (FRD2), EC 1.3.99.1
   Fumarate + Menaquinol 8 -> Menaquinone 8 + Succinate  (cytoplasm)
   Genes: HMPREF1054_RS06510 or unknown genes and HMPREF1054_RS06525 and unknown gene and HMPREF1054_RS06520 and unknown gene) or (HMPREF1054_RS06510 and HMPREF1054_RS06515)
   MetaNetX MNXR26704

8. Malate dehydrogenase (menaquinone 8 as acceptor) (MDH3), EC 1.1.5.4
   L-malate + Menaquinone 8 -> Menaquinol 8 + Oxaloacetate  (cytoplasm)
   Genes: HMPREF1054_RS00570
   MetaNetX MNXR26688

9. succinate dehydrogenase (SUCD1), EC 1.3.5.2
   FAD + Succinate <-> FADH2 + Fumarate  (cytoplasm)
   Genes: (unknown gene and HMPREF1054_RS06510 and HMPREF1054_RS06515) or HMPREF1054_RS06525 or HMPREF1054_RS06520
   MetaNetX MNXR82874

10. fumarate reductase (FRD3), EC 1.3.99.1
   2-Demethylmenaquinol 8 + Fumarate -> 2-Demethylmenaquinone 8 + Succinate  (cytoplasm)
   Genes: HMPREF1054_RS06510 or (HMPREF1054_RS06525 and unknown genes and HMPREF1054_RS06520 and unknown genes or (HMPREF1054_RS06510 and HMPREF1054_RS06515)
   MetaNetX MNXR69006

11. succinate dehydrogenase (irreversible) (SUCDi), EC 1.3.5.2
   Ubiquinone-8 + Succinate -> Fumarate + Ubiquinol-8  (cytoplasm)
   Genes: HMPREF1054_RS06510 or (unknown gene and HMPREF1054_RS06520 and unknown gene and HMPREF1054_RS06525 and unknown genes or (HMPREF1054_RS06510 and HMPREF1054_RS06515)
   MetaNetX MNXR69008

12. fumarate reductase (FRD7), EC 1.3.99.1
   Fumarate + Ubiquinol-8 -> Ubiquinone-8 + Succinate  (cytoplasm)

13. succinyl-CoA synthetase (ADP-forming) (SUCOAS), EC 6.2.1.5
   ATP + CoA + Succinate <-> ADP + phosphate + Succinyl-CoA  (cytoplasm)
   Genes: HMPREF1054_RS04920 and HMPREF1054_RS04915
   MetaNetX MNXR4958

14. succinyl-CoA:enzyme N6-(dihydrolipoyl)lysine S-succinyltransferase, irreversible (r0556ci)
   dihydrolipoamide + Succinyl-CoA -> S-Succinyldihydrolipoamide + CoA  (cytoplasm)
   Genes: HMPREF1054_RS02990

15. Fumarase (FUM), EC 4.2.1.2
   Fumarate + H2O <-> L-malate  (cytoplasm)
   Genes: HMPREF1054_RS05415
   Rhea 12463; KEGG R01082; MetaNetX MNXR99705

16. (S)-Malate:FAD oxidoreductase, irreversible (MALFADOi)
   FAD + L-malate -> FADH2 + Oxaloacetate  (cytoplasm)
   Genes: HMPREF1054_RS00570

17. Malate dehydrogenase (ubiquinone 8 as acceptor) (MDH2), EC 1.1.5.4
   L-malate + Ubiquinone-8 -> Oxaloacetate + Ubiquinol-8  (cytoplasm)
   Genes: HMPREF1054_RS00570
   MetaNetX MNXR69427

Genes: HMPREF1054_RS02985, HMPREF1054_RS03515, HMPREF1054_RS03510, HMPREF1054_RS03520, HMPREF1054_RS06510, HMPREF1054_RS06525, HMPREF1054_RS06520, HMPREF1054_RS06515, HMPREF1054_RS05415, HMPREF1054_RS00570, HMPREF1054_RS01300, HMPREF1054_RS04920, HMPREF1054_RS04915, HMPREF1054_RS02990